S-adenosyl-L-methionine biosynthesis in Deinococcus arcticus

Class: Amino-acid biosynthesis. Proteins placed by automatic annotation (unreviewed entries).

Sub-pathway: S-adenosyl-L-methionine from L-methionine
Step 1 of 1: methionine adenosyltransferase (EC 2.5.1.6). Genes: metK (C8263_11010, A0A2T3W710)
  L-methionine + ATP + H2O = S-adenosyl-L-methionine + phosphate + diphosphate [RHEA:21080]
